Arginine and proline metabolism in Aspergillus oryzae
Subsystem of pAo_NRRL_2217 (panAsp-GEM), a genome-scale metabolic model of Aspergillus oryzae. It holds 33 reactions and 39 genes.

- H2O + N2-acetyl-L-ornithine → acetate + L-ornithine in the cytoplasm. Acetylornithine deacetylase (EC 3.5.1.16), encoded by cluster_1054 or cluster_2596 or cluster_6572.
- 2-oxoglutarate + L-ornithine → L-glutamate + L-glutamate 5-semialdehyde in the cytoplasm. Ornithine aminotransferase (EC 2.6.1.13), encoded by cluster_9105.
- ATP + L-glutamate → ADP + D-alpha-glutamyl phosphate in the cytoplasm. Glutamate 5-kinase (EC 2.7.2.11), encoded by cluster_10253.
- D-alpha-glutamyl phosphate + NADPH → L-glutamate 5-semialdehyde + phosphate + NADP(+) in the cytoplasm. Gamma-glutamyl phosphate reductase (EC 1.2.1.41), encoded by cluster_8398.
- L-glutamate 5-semialdehyde ⇌ H2O + (S)-1-pyrroline-5-carboxylate in the cytoplasm. Spontaneous conversion, no gene assigned.
- NADPH + (S)-1-pyrroline-5-carboxylate → L-proline + NADP(+) in the cytoplasm. Pyrroline-5-carboxylate reductase (EC 1.5.1.2), encoded by cluster_13581 or cluster_13987 or cluster_1475 or cluster_6032.
- 2-oxoglutarate + oxygen + L-proline → CO2 + trans-4-hydroxy-L-proline + succinate in the cytoplasm. Proline hydroxylase (EC 1.14.11.2, 1.14.11.57), encoded by cluster_9024.
- L-proline → D-proline in the cytoplasm. Proline racemase (EC 5.1.1.4), encoded by cluster_4720 or cluster_6549.
- ATP + L-proline + transfer RNA → AMP + L-prolyl-tRNA(Pro) + diphosphate in the cytoplasm. Prolyl-tRNA synthetase (EC 6.1.1.15), encoded by cluster_5539 or cluster_5570.
- L-ornithine → CO2 + putrescine in the cytoplasm. Ornithine decarboxylase (EC 4.1.1.17), encoded by cluster_166 or cluster_3397 or cluster_4051.
- S-adenosylmethioninamine + putrescine → 5'-S-methyl-5'-thioadenosine + spermidine + hydrogen in the cytoplasm. Spermidine synthase (EC 2.5.1.16), encoded by cluster_13063.
- S-adenosyl-L-methionine + hydrogen ⇌ CO2 + S-adenosylmethioninamine in the cytoplasm. S-adenosylmethionine decarboxylase (EC 4.1.1.50), encoded by cluster_8174.
- S-adenosylmethioninamine + spermidine → 5'-S-methyl-5'-thioadenosine + spermine + hydrogen in the cytoplasm. Spermidine synthase (EC 2.5.1.22), encoded by cluster_13063.
- spermidine [cytoplasm] + ubiquinone [mitochondrion] → trimethylenediamine [cytoplasm] + ubiquinol [mitochondrion]. Deoxyhypusine synthase (EC 1.5.99.6), encoded by cluster_11201.
- L-aspartate + ATP + L-citrulline ⇌ AMP + N-(L-arginino)succinate + diphosphate in the cytoplasm. Argininosuccinate synthase (EC 6.3.4.5), encoded by cluster_9353.
- N-(L-arginino)succinate ⇌ L-arginine + fumarate in the cytoplasm. Argininosuccinate lyase (EC 4.3.2.1), encoded by cluster_2245.
- L-arginine + H2O → L-ornithine + urea in the cytoplasm. Arginase (EC 3.5.3.1), encoded by cluster_673 or cluster_7876.
- L-arginine → agmatine + CO2 in the cytoplasm. Arginine decarboxylase (EC 4.1.1.19), no gene assigned.
- agmatine + H2O → putrescine + urea in the cytoplasm. Agmatinase (EC 3.5.3.11), encoded by cluster_9575 or (cluster_9560 and cluster_3072 and cluster_6502).
- L-arginine + ATP + transfer RNA → L-arginyl-tRNA(Arg) + AMP + diphosphate in the cytoplasm. Arginyl-tRNA synthetase (EC 6.1.1.19), encoded by cluster_4169.
- L-glutamate 5-semialdehyde ⇌ H2O + (S)-1-pyrroline-5-carboxylate in the mitochondrion. Spontaneous conversion, no gene assigned.
- FAD + L-proline → FADH2 + (S)-1-pyrroline-5-carboxylate in the mitochondrion. Proline dehydrogenase (EC 1.5.99.8), encoded by cluster_3400.
- trans-4-hydroxy-L-proline + NAD(+) → NADH + L-1-pyrroline-3-hydroxy-5-carboxylate in the mitochondrion. Delta-1-Pyrroline-5-carboxylate dehydrogenase (EC 1.5.1.12), encoded by cluster_1475 or cluster_6412 or cluster_909.
- NADPH + L-1-pyrroline-3-hydroxy-5-carboxylate → trans-4-hydroxy-L-proline + NADP(+) in the cytoplasm. Pyrroline-5-carboxylate reductase (EC 1.5.1.2), encoded by cluster_13581 or cluster_13987 or cluster_1475 or cluster_6032.
- NADH + L-1-pyrroline-3-hydroxy-5-carboxylate → trans-4-hydroxy-L-proline + NAD(+) in the cytoplasm. Pyrroline-5-carboxylate reductase (EC 1.5.1.2), encoded by cluster_13581 or cluster_13987 or cluster_1475 or cluster_6032.
- acetyl-CoA + L-glutamate → CoA + N-acetyl-L-glutamate in the mitochondrion. N-acetylglutamate synthase (EC 2.3.1.1), encoded by cluster_9040.
- ATP + N-acetyl-L-glutamate → ADP + N-acetyl-L-gamma-glutamyl phosphate in the mitochondrion. Acetylglutamate kinase (EC 2.7.2.8), encoded by cluster_1943 or cluster_89.
- NADPH + N-acetyl-L-gamma-glutamyl phosphate → NADP(+) + N-acetyl-L-glutamate 5-semialdehyde + phosphate in the mitochondrion. N-acetyl-y-glutamyl-phosphate reductase (EC 1.2.1.38), no gene assigned.
- L-glutamate 5-semialdehyde + NADP(+) + H2O → L-glutamate + NADPH in the mitochondrion. Delta-1-Pyrroline-5-carboxylate dehydrogenase (EC 1.5.1.12), encoded by cluster_1475 or cluster_6412 or cluster_909.
- L-glutamate + N-acetyl-L-glutamate 5-semialdehyde → 2-oxoglutarate + N2-acetyl-L-ornithine in the mitochondrion. Acetylornithine aminotransferase (EC 2.6.1.11), encoded by cluster_6722.
- L-glutamate + N2-acetyl-L-ornithine → N-acetyl-L-glutamate + L-ornithine in the mitochondrion. N-acetylglutamate synthase (EC 2.3.1.35), encoded by cluster_9040.
- carbamoyl phosphate + L-ornithine → L-citrulline + phosphate in the mitochondrion. Ornithine carbamoyltransferase (EC 2.1.3.3), encoded by cluster_11478.
- L-ornithine → CO2 + putrescine in the mitochondrion. Ornithine decarboxylase (EC 4.1.1.17), encoded by cluster_18825 or cluster_3397.

Genes: cluster_8174, cluster_13063, cluster_11201, cluster_9040, cluster_1943, cluster_89, cluster_6722, cluster_1054, cluster_2596, cluster_6572, cluster_11478, cluster_9353, cluster_2245, cluster_673, cluster_7876, cluster_9575, cluster_9560, cluster_3072, cluster_6502, cluster_10253, cluster_8398, cluster_3400, cluster_9024, cluster_1475, cluster_6412, cluster_909, cluster_13581, cluster_13987, cluster_6032, cluster_4720, cluster_6549, cluster_9105, cluster_166, cluster_3397, cluster_4051, cluster_18825, cluster_4169, cluster_5539, cluster_5570